Archaeal ribosomal proteins in Akkermansiaceae bacterium AJA081-3

Genome GCA_017798145.1 (Verrucomicrobiota); 1 of 33 orthologous groups present.

- RPL30E, Ribosomal protein L30E (COG1911): HZ994_05810 (QTN31864.1, 352 aa)
Not found in this genome: Rpl7Ae (COG1358), RPP1A (COG2058), RPL13 (COG4352), RPL14A (COG2163), RPL15A (COG1632), RPL18A (COG1727), RPL19A (COG2147), RPL20A (COG2157), RPL21A (COG2139), RPL24A (COG2075), RPL31A (COG2097), Rpl32e (COG1717), RPL34A (COG2174), Rpl35A (COG2451), RPL43A (COG1997), RPL37A (COG2126), RPL39 (COG2167), RPL40A (COG1552), RPL42A (COG1631), RPS3A (COG1890), RPS4A (COG1471), RPS6A (COG2125), RPS8A (COG2007), RPS17A (COG1383), RPS19A (COG2238), RPS24A (COG2004), RPS25 (COG4901), RPS26B (COG4830), RPS27ae (COG1998), RPS27A (COG2051), RPS28A (COG2053), RPS30 (COG4919)
